Organism: Davidia involucrata
Source: MapMan bin assignment (PLAZA 5.0)

Genes assigned to this bin (1):
- Dinv21193

MapMan bin: RNA processing > organelle machinery > RNA modification > C-to-U RNA editing > PPR-type RNA editing factor activities > RNA editing factor (MEF10)
Identifier: 16.11.3.3.4.8
Parent bin: RNA processing > organelle machinery > RNA modification > C-to-U RNA editing > PPR-type RNA editing factor activities
